homolactic fermentation in Penicillium griseofulvum
Subsystem of Pgriseofulvum (Penicillium-GEMs), a genome-scale metabolic model of Penicillium griseofulvum. It holds 10 reactions and 10 genes.
The model file names no subsystems; reactions are grouped by the subsystem or pathway that their identifiers have in BiGG, VMH, KEGG or MetaCyc, so a group may be only a fragment of its pathway.

1. D-glucose-6-phosphate aldose-ketose-isomerase (PGLUCISOM-RXN)
   D-glucopyranose 6-phosphate <-> beta-D-fructofuranose 6-phosphate  (CCO-CYTOSOL)
   Genes: KXG54044.1

2. no name ENZRXN-13679 (6PFRUCTPHOS-RXN)
   beta-D-fructofuranose 6-phosphate + ATP -> fructose 1,6-bisphosphate + ADP + H+  (CCO-CYTOSOL)
   Genes: KXG48504.1

3. no name ENZRXN-13905 (F16ALDOLASE-RXN)
   fructose 1,6-bisphosphate <-> D-glyceraldehyde 3-phosphate + glycerone phosphate  (CCO-CYTOSOL)
   Genes: KXG46927.1

4. no name ENZRXN-13908 (TRIOSEPISOMERIZATION-RXN)
   D-glyceraldehyde 3-phosphate <-> glycerone phosphate  (CCO-CYTOSOL)
   Genes: KXG47703.1

5. no name ENZRXN66-2375 (GAPOXNPHOSPHN-RXN)
   D-glyceraldehyde 3-phosphate + NAD+ + phosphate <-> 1,3-bisphospho-D-glycerate + NADH + H+  (CCO-CYTOSOL)
   Genes: KXG51465.1

6. no name PHOSGLYCPHOS-ENZRXN (PHOSGLYPHOS-RXN)
   ATP + 3-phospho-D-glycerate <-> ADP + 1,3-bisphospho-D-glycerate  (CCO-CYTOSOL)
   Genes: KXG45663.1

7. no name ENZRXN-13949 (L-LACTATE-DEHYDROGENASE-RXN)
   H+ + NADH + pyruvate -> NAD+ + (S)-lactate  (CCO-CYTOSOL)
   Genes: KXG52531.1

8. no name ENZRXN-13911 (2PGADEHYDRAT-RXN)
   2-phospho-D-glycerate <-> phosphoenolpyruvate + H2O  (CCO-CYTOSOL)
   Genes: KXG45336.1

9. no name ENZRXN66-2024 (PEPDEPHOS-RXN)
   pyruvate + ATP <-> phosphoenolpyruvate + ADP + H+  (CCO-CYTOSOL)
   Genes: KXG45152.1

10. no name ENZRXN-5065 (3PGAREARR-RXN)
   2-phospho-D-glycerate <-> 3-phospho-D-glycerate  (CCO-CYTOSOL)
   Genes: KXG48711.1

Genes: KXG46927.1, KXG54044.1, KXG47703.1, KXG48504.1, KXG52531.1, KXG45663.1, KXG45336.1, KXG51465.1, KXG48711.1, KXG45152.1